Proline biosynthesis in Ketobacter alkanivorans GI5

Genome GCF_002863865.1 (Gammaproteobacteria); 3 of 4 orthologous groups present.

- ProB, Glutamate 5-kinase (COG0263; EC 2.7.2.11): Kalk_RS05840 (WP_233716822.1, 380 aa)
  L-glutamate + ATP = L-glutamyl 5-phosphate + ADP
- ProA, Gamma-glutamyl phosphate reductase (COG0014; EC 1.2.1.41): Kalk_RS16280 (WP_101895261.1, 417 aa)
  L-glutamate 5-semialdehyde + phosphate + NADP(+) = L-glutamyl 5-phosphate + NADPH + H(+)
- ProC, Pyrroline-5-carboxylate reductase (COG0345; EC 1.5.1.2): Kalk_RS12910 (WP_101894641.1, 269 aa)
  (1) L-proline + NAD(+) = (S)-1-pyrroline-5-carboxylate + NADH + 2 H(+). (2) L-proline + NADP(+) = (S)-1-pyrroline-5-carboxylate + NADPH + 2 H(+)
Not found in this genome: OCDMu (COG2423)
